# Solute transport > carrier-mediated transport > APC superfamily > AAAP family

Organism: Lotus japonicus
Source: MapMan bin assignment (MapMan store resource 543)

Solute transport > carrier-mediated transport > APC superfamily > AAAP family > amino acid transporter (AAP) (20):
- lotjagi1g1v0644900_lc
- lotjagi1g1v0409500
- lotjagi1g1v0265200
- lotjagi6g1v0137500
- lotjagi6g1v0137600
- lotjagi5g1v0319700
- lotjagi1g1v0238300
- lotjagi6g1v0137100
- lotjagi3g1v0521600
- lotjagi1g1v0011300
- lotjagi1g1v0323400
- lotjagi1g1v0223200
- lotjagi1g1v0323300
- lotjagi4g1v0412100
- lotjagi1g1v0409400
- lotjagi1g1v0323200
- lotjagi1g1v0411300
- lotjagi1g1v0323100
- lotjagi1g1v0011500
- lotjagi6g1v0137400

Solute transport > carrier-mediated transport > APC superfamily > AAAP family > amino acid transporter (LHT) (11):
lotjagi4g1v0328800, lotjagi5g1v0267300, lotjagi6g1v0337300, lotjagi3g1v0335700, lotjagi1g1v0434200, lotjagi1g1v0619400, lotjagi3g1v0533400, lotjagi2g1v0279900, lotjagi2g1v0357700, lotjagi6g1v0188300, lotjagi1g1v0619300

Solute transport > carrier-mediated transport > APC superfamily > AAAP family > proline transporter (ProT) (3):
- lotjagi6g1v0069200
- lotjagi4g1v0226800
- lotjagi1g1v0082600

Solute transport > carrier-mediated transport > APC superfamily > AAAP family > amino acid transporter (ANT) (3):
lotjagi1g1v0742000, lotjagi2g1v0354200, lotjagi4g1v0135000

Solute transport > carrier-mediated transport > APC superfamily > AAAP family > auxin transporter (AUX/LAX) (6):
lotjagi1g1v0079200, lotjagi1g1v0255500, lotjagi1g1v0438800, lotjagi3g1v0210500, lotjagi3g1v0522600, lotjagi6g1v0072000

Solute transport > carrier-mediated transport > APC superfamily > AAAP family > gamma-aminobutyric acid transporter (GAT) (4):
- lotjagi4g1v0122800
- lotjagi3g1v0481200
- lotjagi2g1v0157000
- lotjagi4g1v0433400

Solute transport > carrier-mediated transport > APC superfamily > AAAP family > solute transporter (AAAP) (18):
- lotjagi4g1v0168000
- lotjagi1g1v0199100
- lotjagi6g1v0126800
- lotjagi2g1v0272200
- lotjagi6g1v0079600
- lotjagi1g1v0664000
- lotjagi1g1v0522000
- lotjagi2g1v0057600
- lotjagi1g1v0503500
- lotjagi6g1v0082400
- lotjagi1g1v0072300
- lotjagi4g1v0063600
- lotjagi3g1v0006700
- lotjagi5g1v0271500
- lotjagi1g1v0072100
- lotjagi1g1v0503400
- lotjagi6g1v0020600
- lotjagi1g1v0503300

Identifier: 24.2.3.4
Parent bin: Solute transport > carrier-mediated transport > APC superfamily
Child terms with annotated genes: Solute transport > carrier-mediated transport > APC superfamily > AAAP family > amino acid transporter (AAP) (20); Solute transport > carrier-mediated transport > APC superfamily > AAAP family > amino acid transporter (LHT) (11); Solute transport > carrier-mediated transport > APC superfamily > AAAP family > proline transporter (ProT) (3); Solute transport > carrier-mediated transport > APC superfamily > AAAP family > amino acid transporter (ANT) (3); Solute transport > carrier-mediated transport > APC superfamily > AAAP family > auxin transporter (AUX/LAX) (6); Solute transport > carrier-mediated transport > APC superfamily > AAAP family > gamma-aminobutyric acid transporter (GAT) (4); Solute transport > carrier-mediated transport > APC superfamily > AAAP family > solute transporter (AAAP) (18)
